Pathway: Selenocompound metabolism - Microvirga terrae
KEGG pathway mtez00450
Organism: Microvirga terrae (Prokaryotes > Bacteria > Alphaproteobacteria > Microvirga)
The steps and any description are KEGG's general ones. This genome's genes are matched to them by orthology.
Only part of this genome's gene assignments is listed here.
Class: Metabolism > Metabolism of other amino acids

Reactions
  L-Selenocysteine => L-Alanine + Hydrogen selenide. L-Selenocysteine + Reduced acceptor <=> Hydrogen selenide + L-Alanine + Acceptor (R03599, EC 4.4.1.16). Catalysed by cysteine desulfurase / selenocysteine lyase: HPT29_014580.
  Selenate => Adenylyl selenate. ATP + Selenate <=> Diphosphate + Adenylyl selenate (R04929, EC 2.7.7.4). Catalysed by sulfate adenylyltransferase subunit 1: cysN (HPT29_004665); sulfate adenylyltransferase subunit 2: cysD (HPT29_004660).
  Se-Methyl-L-selenocysteine => Methaneselenol. Se-Methyl-L-selenocysteine + H2O <=> Pyruvate + Ammonia + Methaneselenol (R09366, EC 4.4.1.1). Catalysed by cystathionine gamma-lyase: HPT29_016565.
  L-Selenocysteine => L-Selenocystathionine. O-Phosphorylhomoserine + L-Selenocysteine <=> L-Selenocystathionine + Orthophosphate (R04944, EC 2.5.1.48). Catalysed by cystathionine gamma-synthase: HPT29_002865.
  L-Selenocystathionine => Selenohomocysteine. L-Selenocystathionine + H2O <=> Selenohomocysteine + Ammonia + Pyruvate (R04941, EC 4.4.1.13). Catalysed by cysteine-S-conjugate beta-lyase: metC (HPT29_011955).
  Selenohomocysteine => L-Selenomethionine. Selenohomocysteine + 5-Methyltetrahydropteroyltri-L-glutamate <=> L-Selenomethionine + Tetrahydropteroyltri-L-glutamate (R09365, EC 2.1.1.13). Catalysed by 5-methyltetrahydrofolate--homocysteine methyltransferase: metH (HPT29_007330).
  L-Selenomethionine => Methaneselenol. L-Selenomethionine + H2O <=> Methaneselenol + Ammonia + 2-Oxobutanoate (R04770, EC 4.4.1.1, 4.4.1.11). Catalysed by cystathionine gamma-lyase: HPT29_016565; methionine-gamma-lyase: HPT29_004780, HPT29_008565.
  L-Selenomethionine => Selenomethionyl-tRNA(Met). ATP + L-Selenomethionine + tRNA(Met) <=> AMP + Diphosphate + Selenomethionyl-tRNA(Met) (R04773, EC 6.1.1.10). Catalysed by methionyl-tRNA synthetase: metG (HPT29_013115).
  L-Selenocysteine => L-Selenocystathionine. O-Succinyl-L-homoserine + L-Selenocysteine <=> L-Selenocystathionine + Succinate (R04946, EC 2.5.1.48). Catalysed by cystathionine gamma-synthase: HPT29_002865.
  Selenite => Hydrogen selenide. Hydrogen selenide + 3 NADP+ + 3 H2O <=> Selenite + 3 NADPH + 5 H+ (R03596, EC 1.8.1.9). Catalysed by thioredoxin reductase (NADPH): HPT29_004955, trxB (HPT29_006865), HPT29_017765, HPT29_023850, trxB (HPT29_027965), HPT29_028175.
  Methylselenic acid => Methaneselenol. 2 NADPH + 2 H+ + Methylselenic acid <=> 2 NADP+ + 2 H2O + Methaneselenol (R09372, EC 1.8.1.9). Catalysed by thioredoxin reductase (NADPH): HPT29_004955, trxB, HPT29_017765, HPT29_023850, HPT29_028175.
